Jasmonic acid signaling

Organism: Corymbia citriodora
Source: Plant Reactome R-CCI-6787011

Inferred computationally, by protein orthology, from the curated rice pathway; names of forms and residue numbers follow that pathway's proteins.

Parent pathway: Hormone signaling, transport, and metabolism

Steps (the source gives no order; links and order are inferred where one step's product is used by another):

(1) JAZ/MYC binds NINJA
Inputs: JAZ/MYC complex + NINJA
Outputs: JAZ/MYC/NINJA complex
Takes place in: nucleoplasm
Where:
  JAZ/MYC complex = complex of Ghost homologue of JAZ, MYC like
  MYC like = any of Homologues of MYC like (OS01G0235700), Homologues of MYC2
  Homologues of MYC like (OS01G0235700) = any of gene-BT93_L0025, gene-BT93_E0038
  Homologues of MYC2 = any of gene-BT93_E0193, gene-BT93_D1471
  NINJA = any of Homologues of NINJA (Os03g0419100), gene-BT93_C2125
  Homologues of NINJA (Os03g0419100) = any of gene-BT93_G1741, gene-BT93_B2582
  JAZ/MYC/NINJA complex = complex of JAZ/MYC complex, NINJA
Followed by: step 2

(2) JAZ/MYC/NINJA binds TPL
Inputs: JAZ/MYC/NINJA complex + TPL
Outputs: JAZ/MYC/NINJA/TPL complex
Takes place in: nucleoplasm
Where:
  TPL = any of Homologues of TPL/TPR1 (Os01g0254100), gene-BT93_K2470
  Homologues of TPL/TPR1 (Os01g0254100) = any of gene-BT93_B1417, gene-BT93_H1495
  JAZ/MYC/NINJA/TPL complex = complex of JAZ/MYC/NINJA complex, TPL
Followed by: step 3

(3) JAZ/MYC/NINJA/TPL binds HDA19
Inputs: JAZ/MYC/NINJA/TPL complex + HDA19 like
Outputs: JAZ/MYC/NINJA/TPL - HDA19
Takes place in: nucleoplasm
Where:
  HDA19 like = any of gene-BT93_I1200, gene-BT93_K0256
  JAZ/MYC/NINJA/TPL - HDA19 = complex of JAZ/MYC/NINJA/TPL complex, HDA19 like
Followed by: step 4

(4) MYC induced transcription of JA induced genes
Inputs: MYC like
Outputs: MYC induced transcription
Takes place in: nucleoplasm
Inhibitors (-): JAZ/MYC/NINJA/TPL - HDA19

(5) Jasmonate conjugation
Inputs: (-)-jasmonate + ATP + L-Ile
Outputs: Jasmonyl-isoleucine + AMP + PPi
Takes place in: cytosol
Catalysed by: Jasmonyl-isoleucine synthetase, ligase activity, forming carbon-nitrogen bonds (EC 6.3)
Where:
  L-Ile = L-isoleucine zwitterion
  Jasmonyl-isoleucine = (-)-Jasmonoyl-L-isoleucine
  Jasmonyl-isoleucine synthetase = any of Homologues of JAR1 (Os01g0221100), Homologues of JAR1 (Os05g0143800)
  Homologues of JAR1 (Os01g0221100) = any of gene-BT93_D1406, gene-BT93_E0017
  Homologues of JAR1 (Os05g0143800) = any of gene-BT93_K0763, gene-BT93_K0762
Followed by: step 6

(6) COI1 binds JA-Ile conjugate
Inputs: gene-BT93_G2221 [cytosol] + Jasmonyl-isoleucine [cytosol]
Outputs: COI1 bound to JA-Ile [cytoplasm]
Where:
  COI1 bound to JA-Ile = complex of jasmonoyl-isoleucine, gene-BT93_G2221
  jasmonoyl-isoleucine = (-)-Jasmonoyl-L-isoleucine

(7) Transcription of OsOPR
Inputs: gene-BT93_C0343
Outputs: Transcription of OsOPR
Takes place in: nucleoplasm
Activators (+): MYC like
Inhibitors (-): JAZ/MYC complex

(8) Transcription of PDF 2.1 like
Outputs: gene-BT93_B2279
Takes place in: nucleoplasm
Activators (+): ORA59/ERF Like
Where:
  ORA59/ERF Like = any of gene-BT93_L5241, Homologues of ORA59/ERF Like (Os03g0150200)
  Homologues of ORA59/ERF Like (Os03g0150200) = any of gene-BT93_H0387, gene-BT93_B0941, gene-BT93_B1046, gene-BT93_B0939, gene-BT93_B0940

(9) SLR1 (Os03g0707600) [cytosol] Transcription repression by SLR1 [nucleoplasm]
Inputs: gene-BT93_G1372 [cytosol]
Outputs: Transcription repression by SLR1 [nucleoplasm]

(10) ORA59/ERF Like [nucleoplasm] upregulation of ERF [nucleoplasm]
Inputs: ORA59/ERF Like
Outputs: upregulation of ERF
Takes place in: nucleoplasm

Members (26): gene-BT93_B0939, gene-BT93_B0940, gene-BT93_B0941, gene-BT93_B1046, gene-BT93_B1417, gene-BT93_B2279, gene-BT93_B2582, gene-BT93_C0343, gene-BT93_C2125, gene-BT93_D1406, gene-BT93_D1471, gene-BT93_E0017, gene-BT93_E0038, gene-BT93_E0193, gene-BT93_G1372, gene-BT93_G1741, gene-BT93_G2221, gene-BT93_H0387, gene-BT93_H1495, gene-BT93_I1200, gene-BT93_K0256, gene-BT93_K0762, gene-BT93_K0763, gene-BT93_K2470, gene-BT93_L0025, gene-BT93_L5241